# Thiamine metabolism - Rickettsia rhipicephali
KEGG pathway rre00730
Organism: Rickettsia rhipicephali (Prokaryotes > Bacteria > Alphaproteobacteria > Rickettsia)
Derived from the reference map by orthology, which does not show that the pathway is active here.
Class: Metabolism > Metabolism of cofactors and vitamins

Reactions
- Thiamin diphosphate => Thiamin triphosphate. Thiamin diphosphate + ADP <=> Thiamin triphosphate + AMP (R11319, EC 2.7.4.3). Catalysed by adenylate kinase: adk (MCC_06085).
- [Enzyme]-cysteine + L-Cysteine => [Enzyme]-S-sulfanylcysteine. [Enzyme]-cysteine + L-Cysteine <=> [Enzyme]-S-sulfanylcysteine + L-Alanine (R07460, EC 2.8.1.7). Catalysed by cysteine desulfurase: MCC_05040, MCC_05045.
